A KEGG organism pathway
Organism: Qingshengfaniella alkalisoli (Prokaryotes > Bacteria > Alphaproteobacteria > Qingshengfaniella)
The steps and any description are KEGG's general ones. This genome's genes are matched to them by orthology.
Only part of this genome's gene assignments is listed here.

Reaction sequence 1 (genes listed for only part of it):
(1) Pyruvate => (R)-2-Methylmalate. Reaction R07399.
(2) (R)-2-Methylmalate <=> 2-Methylmaleate. (R)-2-Methylmalate <=> 2-Methylmaleate + H2O (R03896, EC 4.2.1.35). Catalysed by 3-isopropylmalate/(R)-2-methylmalate dehydratase large subunit: leuC (FPZ52_16365); 3-isopropylmalate/(R)-2-methylmalate dehydratase small subunit: leuD (FPZ52_16375).
(3) 2-Methylmaleate <=> D-erythro-3-Methylmalate. 2-Methylmaleate + H2O <=> D-erythro-3-Methylmalate (R03898, EC 4.2.1.35). Catalysed by 3-isopropylmalate/(R)-2-methylmalate dehydratase large subunit: leuC; 3-isopropylmalate/(R)-2-methylmalate dehydratase small subunit: leuD.
(4) D-erythro-3-Methylmalate <=> 2-Oxobutanoate. 2-Oxobutanoate + CO2 + NADH + H+ <=> D-erythro-3-Methylmalate + NAD+ (R00994, EC 1.1.1.85). Catalysed by 3-isopropylmalate dehydrogenase: leuB (FPZ52_16385).

Further reactions:
Pyruvate => Parapyruvate. Parapyruvate <=> 2 Pyruvate (R00008, EC 4.1.3.17). Catalysed by 4-hydroxy-4-methyl-2-oxoglutarate aldolase: FPZ52_11495, FPZ52_13215.
Pyruvate => (S)-2-Acetolactate. (S)-2-Acetolactate + CO2 <=> 2 Pyruvate (R00226, EC 2.2.1.6). Catalysed by acetolactate synthase I/II/III large subunit: FPZ52_03880, FPZ52_05160, FPZ52_14040, FPZ52_14125; acetolactate synthase I/III small subunit: ilvN (FPZ52_03875).
Itaconate <=> Itaconyl-CoA. ATP + Itaconate + CoA <=> ADP + Orthophosphate + Itaconyl-CoA (R02404, EC 6.2.1.5). Catalysed by succinyl-CoA synthetase alpha subunit: sucD (FPZ52_01330); succinyl-CoA synthetase beta subunit: sucC (FPZ52_01335).

Name of this pathway: C5-Branched dibasic acid metabolism - Qingshengfaniella alkalisoli
KEGG pathway lit00660
Class: Metabolism > Carbohydrate metabolism
